Carbohydrate-active enzymes of one genome, by CAZy family (locus or protein name [GenBank protein]).
Glycoside Hydrolases (GH) in 17 proteins; GlycosylTransferases (GT) in 19 proteins; Carbohydrate Esterases (CE) in 3 proteins; Carbohydrate-Binding Modules (CBM) in 5 proteins

GH1
  BB06_01415 [XBS08641.1]
  BB06_08865 [XBS08311.1]
  BB06_00580 [XBS08487.1]
  BB06_00920 [XBS08547.1]
GH2
  BB06_01030 [XBS08569.1]
GH13
  BB06_09010 (TreC) [XBS08337.1]
GH25
  BB06_04915 [XBS07578.1]
  BB06_02985 [XBS08929.1]
GH31
  BB06_00925 (YicI) [XBS08548.1]
GH65
  BB06_04835 [XBS07562.1]
GH73
  BB06_06850 [XBS07938.1]
  BB06_02255 [XBS08804.1]
GH126
  BB06_01595 [XBS08676.1]
GH170
  BB06_01150 [XBS08593.1]
GHnc
  BB06_04955 [XBS07586.1]
  BB06_04270 [XBS09147.1]
GT2
  BB06_08020 [XBS08152.1]
  BB06_00665 [XBS08500.1]
  BB06_08480 [XBS08241.1]
  BB06_00575 [XBS08486.1]
  BB06_08015 [XBS08151.1]
  BB06_02940 [XBS08921.1]
  BB06_01610 [XBS08679.1]
GT4
  BB06_03115 [XBS08953.1]
  BB06_01120 [XBS08587.1]
  BB06_01125 [XBS08588.1]
  BB06_02955 [XBS08924.1]
  BB06_03110 [XBS08952.1]
GT8+GT8
  BB06_01080 [XBS08579.1]
GT26
  BB06_07630 [XBS08084.1]
GT28
  BB06_05925 (MurG) [XBS07772.1]
GT51
  BB06_03405 [XBS09236.1]
  BB06_04630 [XBS09215.1]
GT119
  BB06_06540 [XBS07880.1]
  BB06_05770 [XBS07743.1]
CE9
  BB06_08760 (NagA) [XBS08290.1]
  BB06_07640 (NagA) [XBS08086.1]
CEnc
  BB06_02795 [XBS08894.1]
CBM50
  BB06_05390 [XBS07669.1]
  BB06_00150 [XBS08404.1]
  BB06_06750 [XBS07920.1]
CBM50+CBM50
  BB06_05810 [XBS07751.1]
CBM50+GHnc
  BB06_06755 [XBS07921.1]

Together, these records describe Pediococcus pentosaceus CGMCC 7049.